Organism: Brachypodium distachyon
Source: PlantRegMap
Method: promoter motif matches that lie in conserved elements or pass the FunTFBS conservation filter

Targets with a functional binding site (FunTFBS) (238):
Bradi1g01100, Bradi1g01110, Bradi1g02000, Bradi1g03925, Bradi1g04561, Bradi1g05247, Bradi1g07850, Bradi1g07860, Bradi1g08587, Bradi1g09990, Bradi1g10300, Bradi1g12060, Bradi1g12063, Bradi1g12476, Bradi1g13010, Bradi1g16680, Bradi1g17230, Bradi1g17716, Bradi1g18607, Bradi1g18710, Bradi1g18720, Bradi1g19370, Bradi1g20660, Bradi1g22525, Bradi1g24325,
Bradi1g28770, Bradi1g29435, Bradi1g30648, Bradi1g31112, Bradi1g31430, Bradi1g31440, Bradi1g31940, Bradi1g32410, Bradi1g34867, Bradi1g35350, Bradi1g39510, Bradi1g41780, Bradi1g42516, Bradi1g44710, Bradi1g48120, Bradi1g48278, Bradi1g49570, Bradi1g51000, Bradi1g51650, Bradi1g53347, Bradi1g53370, Bradi1g54955, Bradi1g54977, Bradi1g56120, Bradi1g57149,
Bradi1g57180, Bradi1g57293, Bradi1g57520, Bradi1g58102, Bradi1g58255, Bradi1g59870, Bradi1g62290, Bradi1g63010, Bradi1g63050, Bradi1g64940, Bradi1g68607, Bradi1g68940, Bradi1g69927, Bradi1g71760, Bradi1g72092, Bradi1g72517, Bradi1g73960, Bradi1g74083, Bradi1g74877, Bradi1g75200, Bradi1g75360, Bradi1g76413, Bradi1g77940, Bradi1g78450, Bradi2g01258,
Bradi2g01270, Bradi2g01694, Bradi2g02870, Bradi2g03800, Bradi2g03910, Bradi2g08322, Bradi2g08585, Bradi2g09095, Bradi2g11360, Bradi2g11560, Bradi2g14365, Bradi2g15640, Bradi2g16893, Bradi2g17064, Bradi2g17180, Bradi2g17350, Bradi2g20893, Bradi2g21780, Bradi2g23931, Bradi2g25374, Bradi2g31576, Bradi2g31640, Bradi2g33460, Bradi2g33630, Bradi2g34102,
Bradi2g35547, Bradi2g35965, Bradi2g36840, Bradi2g37410, Bradi2g37420, Bradi2g38726, Bradi2g39517, Bradi2g40660, Bradi2g41495, Bradi2g41995, Bradi2g42000, Bradi2g43350, Bradi2g43362, Bradi2g45330, Bradi2g46930, Bradi2g49460, Bradi2g50056, Bradi2g53530, Bradi2g54910, Bradi2g55140, Bradi2g55850, Bradi2g58195, Bradi2g58277, Bradi2g58490, Bradi2g58967,
Bradi2g59570, Bradi2g61235, Bradi2g61835, Bradi3g00640, Bradi3g02890, Bradi3g05410, Bradi3g05640, Bradi3g06310, Bradi3g06914, Bradi3g07170, Bradi3g07630, Bradi3g13270, Bradi3g13800, Bradi3g14650, Bradi3g14662, Bradi3g18051, Bradi3g18615, Bradi3g19611, Bradi3g19880, Bradi3g19960, Bradi3g20597, Bradi3g21520, Bradi3g22560, Bradi3g25925, Bradi3g26737,
Bradi3g27252, Bradi3g29070, Bradi3g30430, Bradi3g32605, Bradi3g38277, Bradi3g40131, Bradi3g40395, Bradi3g41007, Bradi3g42600, Bradi3g42933, Bradi3g43475, Bradi3g48271, Bradi3g57700, Bradi3g60590, Bradi3g60710, Bradi3g60720, Bradi3g60850, Bradi4g01410, Bradi4g02690, Bradi4g02700, Bradi4g03114, Bradi4g03260, Bradi4g04650, Bradi4g05792, Bradi4g05976,
Bradi4g06720, Bradi4g07538, Bradi4g08060, Bradi4g11116, Bradi4g11347, Bradi4g11720, Bradi4g11880, Bradi4g13529, Bradi4g14061, Bradi4g17280, Bradi4g21200, Bradi4g21210, Bradi4g21601, Bradi4g23860, Bradi4g24630, Bradi4g26373, Bradi4g26390, Bradi4g26660, Bradi4g26681, Bradi4g26877, Bradi4g26905, Bradi4g27410, Bradi4g28425, Bradi4g33286, Bradi4g33830,
Bradi4g34656, Bradi4g35110, Bradi4g35920, Bradi4g36507, Bradi4g37040, Bradi4g37930, Bradi4g37950, Bradi4g37960, Bradi4g38685, Bradi4g39790, Bradi4g41810, Bradi4g42011, Bradi4g43121, Bradi4g43980, Bradi4g44826, Bradi5g07357, Bradi5g07390, Bradi5g07655, Bradi5g08220, Bradi5g08624, Bradi5g08721, Bradi5g10416, Bradi5g10600, Bradi5g12697, Bradi5g14060,
Bradi5g14070, Bradi5g14701, Bradi5g18206, Bradi5g20220, Bradi5g20330, Bradi5g20630, Bradi5g20800, Bradi5g22117, Bradi5g23330, Bradi5g24300, Bradi5g24415, Bradi5g24420, Bradi5g27410

Targets with a motif in a conserved element (537):
Bradi5g13870, Bradi2g09810, Bradi1g20290, Bradi5g17572, Bradi1g64740, Bradi2g61215, Bradi1g38210, Bradi1g17920, Bradi3g19530, Bradi2g34156, Bradi2g52011, Bradi3g00840, Bradi1g67670, Bradi2g36557, Bradi2g06250, Bradi1g27290, Bradi2g18330, Bradi3g04705, Bradi1g13520, Bradi1g05655, Bradi1g00427, Bradi4g32010, Bradi3g52110, Bradi1g04250, Bradi1g48020,
Bradi3g13580, Bradi2g12280, Bradi3g41230, Bradi3g13540, Bradi4g28490, Bradi5g12055, Bradi1g61740, Bradi1g21190, Bradi4g10101, Bradi2g21050, Bradi2g20510, Bradi1g56160, Bradi1g33235, Bradi2g52920, Bradi1g45361, Bradi2g00226, Bradi3g27690, Bradi3g01667, Bradi2g24360, Bradi2g23230, Bradi2g61717, Bradi3g33100, Bradi1g52420, Bradi3g13810, Bradi1g06160,
Bradi1g01890, Bradi1g67590, Bradi1g53207, Bradi1g74070, Bradi4g40550, Bradi2g02410, Bradi2g14270, Bradi2g61970, Bradi2g16050, Bradi2g16666, Bradi1g72330, Bradi3g33570, Bradi5g10815, Bradi3g21500, Bradi2g35110, Bradi1g49810, Bradi2g37810, Bradi1g01580, Bradi1g73770, Bradi3g46470, Bradi2g42210, Bradi2g57470, Bradi1g52580, Bradi1g71100, Bradi1g01520,
Bradi2g34750, Bradi3g56870, Bradi2g18860, Bradi3g26980, Bradi2g05720, Bradi2g58390, Bradi2g25180, Bradi1g49890, Bradi4g30160, Bradi4g00450, Bradi1g24450, Bradi3g01190, Bradi3g03140, Bradi2g14530, Bradi1g57152, Bradi3g04015, Bradi2g46780, Bradi1g19702, Bradi1g67700, Bradi1g04550, Bradi2g57630, Bradi2g04460, Bradi3g49500, Bradi2g61387, Bradi1g60620,
Bradi3g57820, Bradi1g28267, Bradi5g13029, Bradi2g49777, Bradi3g26385, Bradi5g11810, Bradi4g35670, Bradi2g45970, Bradi2g49727, Bradi3g08900, Bradi1g15780, Bradi3g02232, Bradi2g00240, Bradi1g17460, Bradi2g05705, Bradi4g25717, Bradi4g39987, Bradi4g06960, Bradi5g20210, Bradi3g40907, Bradi1g33210, Bradi1g49270, Bradi4g28910, Bradi1g00750, Bradi2g13523,
Bradi1g24030, Bradi2g04631, Bradi2g55292, Bradi1g01570, Bradi4g01250, Bradi3g33350, Bradi3g55160, Bradi1g19320, Bradi1g00213, Bradi2g14120, Bradi2g04628, Bradi2g48500, Bradi2g57160, Bradi1g55420, Bradi1g48721, Bradi2g49720, Bradi4g08400, Bradi2g56470, Bradi5g23437, Bradi4g00497, Bradi4g01290, Bradi1g46360, Bradi1g22060, Bradi1g73802, Bradi2g25260,
Bradi5g20040, Bradi2g58420, Bradi5g16530, Bradi1g04140, Bradi1g78014, Bradi1g17970, Bradi1g38000, Bradi4g23696, Bradi1g24940, Bradi1g36730, Bradi3g42720, Bradi1g46415, Bradi2g06000, Bradi3g13585, Bradi1g18310, Bradi5g17540, Bradi2g60810, Bradi2g50973, Bradi4g40100, Bradi2g46880, Bradi2g52362, Bradi1g77710, Bradi4g04730, Bradi1g72750, Bradi4g02240,
Bradi1g21907, Bradi1g52230, Bradi2g25807, Bradi3g30165, Bradi2g17240, Bradi1g25420, Bradi3g34580, Bradi3g33920, Bradi3g45450, Bradi3g18725, Bradi5g26987, Bradi2g10420, Bradi5g25070, Bradi2g47250, Bradi4g13740, Bradi3g40350, Bradi3g29181, Bradi1g27820, Bradi3g04480, Bradi2g16970, Bradi1g49580, Bradi4g36580, Bradi1g01600, Bradi3g26377, Bradi2g08267,
Bradi2g22535, Bradi2g14780, Bradi1g59883, Bradi3g49197, Bradi2g22360, Bradi1g69320, Bradi3g06860, Bradi2g38481, Bradi2g35100, Bradi1g37736, Bradi3g48840, Bradi2g41150, Bradi1g47140, Bradi3g12710, Bradi3g44120, Bradi3g55845, Bradi2g04950, Bradi1g47970, Bradi2g26024, Bradi2g61085, Bradi3g29060, Bradi3g44130, Bradi2g61875, Bradi1g67467, Bradi3g53130,
Bradi3g03080, Bradi2g02503, Bradi2g40046, Bradi3g28890, Bradi4g03121, Bradi5g02957, Bradi3g54980, Bradi4g05469, Bradi3g08380, Bradi5g20900, Bradi1g20570, Bradi2g45006, Bradi5g12067, Bradi2g61330, Bradi2g22940, Bradi1g15826, Bradi4g35740, Bradi2g53470, Bradi3g53720, Bradi3g03886, Bradi2g11520, Bradi3g20610, Bradi3g41850, Bradi4g03820, Bradi2g53100,
Bradi2g57952, Bradi3g13615, Bradi1g55510, Bradi2g22770, Bradi3g60027, Bradi2g02930, Bradi2g22000, Bradi4g42330, Bradi3g50497, Bradi3g37580, Bradi2g06200, Bradi1g11180, Bradi3g01087, Bradi4g39381, Bradi5g22780, Bradi2g17591, Bradi1g10605, Bradi2g28390, Bradi1g01021, Bradi3g14165, Bradi1g61380, Bradi3g30033, Bradi2g61080, Bradi2g00247, Bradi2g61540,
Bradi2g05320, Bradi1g61477, Bradi2g36526, Bradi4g36570, Bradi2g26455, Bradi2g22963, Bradi4g24287, Bradi2g08900, Bradi2g06460, Bradi4g38591, Bradi3g41530, Bradi2g50130, Bradi2g24390, Bradi4g16230, Bradi3g33470, Bradi3g31115, Bradi1g49240, Bradi4g20547, Bradi3g33390, Bradi1g22020, Bradi1g07210, Bradi1g04245, Bradi2g10400, Bradi4g44325, Bradi1g11525,
Bradi2g42523, Bradi3g57657, Bradi3g30610, Bradi2g41140, Bradi2g01102, Bradi3g08721, Bradi4g44770, Bradi3g42390, Bradi1g30656, Bradi3g37967, Bradi5g13880, Bradi2g53050, Bradi4g40990, Bradi1g17600, Bradi1g21018, Bradi2g60110, Bradi2g55710, Bradi2g44942, Bradi3g19520, Bradi4g41597, Bradi2g14260, Bradi2g14301, Bradi3g54090, Bradi2g12100, Bradi4g19110,
Bradi3g49870, Bradi1g56190, Bradi1g65400, Bradi2g19250, Bradi1g59030, Bradi1g49900, Bradi4g17460, Bradi1g68516, Bradi1g66167, Bradi1g06235, Bradi4g13431, Bradi1g73744, Bradi1g53567, Bradi1g07492, Bradi2g44900, Bradi5g23450, Bradi3g55130, Bradi4g00510, Bradi5g23280, Bradi1g45695, Bradi4g03810, Bradi2g15950, Bradi2g03051, Bradi2g07100, Bradi4g42210,
Bradi1g71180, Bradi5g03244, Bradi1g07230, Bradi3g31110, Bradi1g51242, Bradi4g13750, Bradi5g10404, Bradi3g41840, Bradi4g11080, Bradi5g10630, Bradi3g01817, Bradi3g41590, Bradi2g21770, Bradi1g29990, Bradi3g07510, Bradi1g54200, Bradi1g19710, Bradi2g24400, Bradi2g21317, Bradi1g28273, Bradi2g09060, Bradi1g34170, Bradi4g10280, Bradi4g26655, Bradi3g00430,
Bradi4g00590, Bradi2g16780, Bradi3g39370, Bradi4g37195, Bradi3g37840, Bradi2g05850, Bradi1g32600, Bradi1g09250, Bradi2g05710, Bradi2g60143, Bradi1g19870, Bradi1g54940, Bradi2g19572, Bradi1g06887, Bradi2g46250, Bradi5g20425, Bradi3g01980, Bradi2g48355, Bradi4g26342, Bradi3g57260, Bradi3g33377, Bradi1g78690, Bradi3g38430, Bradi1g01160, Bradi2g46120,
Bradi3g06280, Bradi3g49480, Bradi3g51577, Bradi2g58742, Bradi2g52030, Bradi2g48090, Bradi2g46890, Bradi2g48960, Bradi1g13020, Bradi1g48275, Bradi1g11730, Bradi2g14840, Bradi2g40600, Bradi5g16330, Bradi2g23845, Bradi1g19860, Bradi5g02322, Bradi3g18440, Bradi2g51510, Bradi5g03860, Bradi2g13380, Bradi2g36760, Bradi2g09145, Bradi1g15430, Bradi4g26487,
Bradi4g33690, Bradi1g52390, Bradi2g61965, Bradi1g27450, Bradi4g06850, Bradi3g00420, Bradi3g27420, Bradi2g04960, Bradi2g16920, Bradi5g26983, Bradi4g13798, Bradi4g08070, Bradi5g26861, Bradi1g54663, Bradi4g01620, Bradi1g77470, Bradi2g43890, Bradi1g10720, Bradi1g69500, Bradi4g30140, Bradi2g12140, Bradi1g00300, Bradi2g03680, Bradi1g54817, Bradi4g06970,
Bradi1g55460, Bradi3g49467, Bradi1g62360, Bradi2g26115, Bradi4g03107, Bradi2g17192, Bradi1g20715, Bradi3g12720, Bradi1g03800, Bradi5g03086, Bradi4g29370, Bradi5g25467, Bradi2g00262, Bradi5g23667, Bradi2g26190, Bradi4g30892, Bradi3g60628, Bradi2g00270, Bradi3g30156, Bradi1g72320, Bradi5g09430, Bradi3g02240, Bradi2g40677, Bradi1g28220, Bradi3g19310,
Bradi2g60926, Bradi2g14330, Bradi2g45961, Bradi2g20170, Bradi3g59160, Bradi2g60400, Bradi3g17960, Bradi1g76130, Bradi1g09431, Bradi2g23207, Bradi4g06017, Bradi2g51450, Bradi2g36930, Bradi2g39641, Bradi5g00478, Bradi1g65725, Bradi2g19942, Bradi1g14200, Bradi3g53760, Bradi4g04725, Bradi3g44590, Bradi1g49020, Bradi3g19077, Bradi4g04560, Bradi2g01550,
Bradi1g74950, Bradi3g02487, Bradi2g54580, Bradi4g41070, Bradi1g23960, Bradi2g00245, Bradi3g60640, Bradi2g55040, Bradi2g28680, Bradi1g29980, Bradi4g35690, Bradi2g52026, Bradi1g18250, Bradi4g07534, Bradi4g06710, Bradi2g07852, Bradi2g46720, Bradi2g06450, Bradi3g20590, Bradi4g20520, Bradi3g11130, Bradi4g38580, Bradi4g23040, Bradi1g36052, Bradi1g73748,
Bradi2g39695, Bradi4g05317, Bradi2g50100, Bradi2g35080, Bradi4g40040, Bradi2g62270, Bradi3g36808, Bradi1g49997, Bradi1g46410, Bradi2g18290, Bradi5g08970, Bradi2g37641

Regulon: Bradi3g38140 targets
